Vitamin B6 metabolism - Bacillus cabrialesii
KEGG pathway bcab00750
Organism: Bacillus cabrialesii (Prokaryotes > Bacteria > Bacilli > Bacillus)
Projected from a reference pathway through KEGG orthologs, so not all of it need apply to this organism.
Class: Metabolism > Metabolism of cofactors and vitamins

Reactions
- 2-Oxo-3-hydroxy-4-phosphobutanoate <=> O-Phospho-4-hydroxy-L-threonine. O-Phospho-4-hydroxy-L-threonine + 2-Oxoglutarate <=> 2-Oxo-3-hydroxy-4-phosphobutanoate + L-Glutamate (R05085, EC 2.6.1.52). Catalysed by phosphoserine aminotransferase: serC (EFK13_05680).
- D-Ribose 5-phosphate + D-Glyceraldehyde 3-phosphate + L-Glutamine => Pyridoxal phosphate. D-Ribose 5-phosphate + D-Glyceraldehyde 3-phosphate + L-Glutamine <=> Pyridoxal phosphate + L-Glutamate + 3 H2O + Orthophosphate (R10089, EC 4.3.3.6). Catalysed by pyridoxal 5'-phosphate synthase pdxS subunit: pdxS (EFK13_00085); pyridoxal 5'-phosphate synthase pdxT subunit: pdxT (EFK13_00090).
- O-Phospho-4-hydroxy-L-threonine => 4-Hydroxy-L-threonine. O-Phospho-4-hydroxy-L-threonine + H2O <=> 4-Hydroxy-L-threonine + Orthophosphate (R05086, EC 4.2.3.1). Catalysed by threonine synthase: thrC (EFK13_01295), thrC (EFK13_16530).
- Pyridoxal => Pyridoxal phosphate. ATP + Pyridoxal <=> ADP + Pyridoxal phosphate (R00174, EC 2.7.1.35). Catalysed by pyridoxine kinase: EFK13_19560.
- Pyridoxine => Pyridoxine phosphate. ATP + Pyridoxine <=> ADP + Pyridoxine phosphate (R01909, EC 2.7.1.35). Catalysed by pyridoxine kinase: EFK13_19560.
- Pyridoxamine => Pyridoxamine phosphate. ATP + Pyridoxamine <=> ADP + Pyridoxamine phosphate (R02493, EC 2.7.1.35). Catalysed by pyridoxine kinase: EFK13_19560.

Modules complete in this genome
- Pyridoxal phosphate biosynthesis, R5P + glyceraldehyde-3P + glutamine => pyridoxal-P (M00916)
